Menaquinone biosynthesis in Gilliamella apis

Class: Quinol/quinone metabolism. Proteins placed by automatic annotation (unreviewed entries).

Sub-pathway: menaquinol from 1,4-dihydroxy-2-naphthoate
Step 1 of 2: 1,4-dihydroxy-2-naphthoate polyprenyltransferase (EC 2.5.1.74). Genes: menA (DKK78_11605, A0A2V4DJX0)
  an all-trans-polyprenyl diphosphate + 1,4-dihydroxy-2-naphthoate + H(+) = a 2-demethylmenaquinol + CO2 + diphosphate [RHEA:26478]
Step 2 of 2: demethylmenaquinone methyltransferase (EC 2.1.1.163); 2-methoxy-6-polyprenyl-1,4-benzoquinol methylase (EC 2.1.1.201). Genes: ubiE (DKK78_09460, A0A242P3P7)
  a 2-demethylmenaquinol + S-adenosyl-L-methionine = a menaquinol + S-adenosyl-L-homocysteine + H(+) [RHEA:42640]
  a 2-methoxy-6-(all-trans-polyprenyl)benzene-1,4-diol + S-adenosyl-L-methionine = a 5-methoxy-2-methyl-3-(all-trans-polyprenyl)benzene-1,4-diol + S-adenosyl-L-homocysteine + H(+) [RHEA:28286]
